Organism: Aeromicrobium yanjiei. Proteins placed by automatic annotation (unreviewed entries).

Sub-pathway: (S)-tetrahydrodipicolinate from L-aspartate
Step 1 of 4: aspartate kinase (EC 2.7.2.4). Genes: GEV26_01475 (A0A5Q2MEJ9)
  L-aspartate + ATP = 4-phospho-L-aspartate + ADP [RHEA:23776]
Step 2 of 4: aspartate-semialdehyde dehydrogenase (EC 1.2.1.11). Genes: asd (GEV26_01480, A0A5Q2MJM9)
  L-aspartate 4-semialdehyde + phosphate + NADP(+) = 4-phospho-L-aspartate + NADPH + H(+) [RHEA:24284]
Step 3 of 4: 4-hydroxy-tetrahydrodipicolinate synthase (EC 4.3.3.7). Genes: dapA (GEV26_11350, A0A5Q2MN80)
  L-aspartate 4-semialdehyde + pyruvate = (2S,4S)-4-hydroxy-2,3,4,5-tetrahydrodipicolinate + H2O + H(+) [RHEA:34171]
Step 4 of 4: 4-hydroxy-tetrahydrodipicolinate reductase (EC 1.17.1.8). Genes: dapB (GEV26_11405, A0A5Q2MN88)
  (S)-2,3,4,5-tetrahydrodipicolinate + NADP(+) + H2O = (2S,4S)-4-hydroxy-2,3,4,5-tetrahydrodipicolinate + NADPH + H(+) [RHEA:35331]
  (S)-2,3,4,5-tetrahydrodipicolinate + NAD(+) + H2O = (2S,4S)-4-hydroxy-2,3,4,5-tetrahydrodipicolinate + NADH + H(+) [RHEA:35323]

Sub-pathway: LL-2,6-diaminopimelate from (S)-tetrahydrodipicolinate (succinylase route)
Step 1 of 3: 2,3,4,5-tetrahydropyridine-2,6-dicarboxylate N-succinyltransferase (EC 2.3.1.117). Genes: dapD (GEV26_12975, A0A5Q2MM12)
  (S)-2,3,4,5-tetrahydrodipicolinate + succinyl-CoA + H2O = (S)-2-succinylamino-6-oxoheptanedioate + CoA [RHEA:17325]

Sub-pathway: DL-2,6-diaminopimelate from LL-2,6-diaminopimelate
Step 1 of 1: diaminopimelate epimerase (EC 5.1.1.7). Genes: dapF (GEV26_11115, A0A5Q2MLC6)
  (2S,6S)-2,6-diaminopimelate = meso-2,6-diaminopimelate [RHEA:15393]

Sub-pathway: L-lysine from DL-2,6-diaminopimelate
Step 1 of 1: diaminopimelate decarboxylase (EC 4.1.1.20). Genes: lysA (GEV26_12595, A0A5Q2MG47)
  meso-2,6-diaminopimelate + H(+) = L-lysine + CO2 [RHEA:15101]

Pathway: L-lysine biosynthesis via DAP pathway (amino-acid biosynthesis) in Aeromicrobium yanjiei.
